# Butanoate metabolism - Halopiger xanaduensis
KEGG pathway hxa00650
Organism: Halopiger xanaduensis (Prokaryotes > Archaea > Methanobacteriota > Halopiger)
Projected from a reference pathway through KEGG orthologs, so not all of it need apply to this organism.
Class: Metabolism > Carbohydrate metabolism

## GABA (gamma-Aminobutyrate) shunt (module M00027, partly present)
(1) L-Glutamate => 4-Aminobutanoate. Reaction R00261. No gene is listed for this step.
(2) 4-Aminobutanoate <=> Succinate semialdehyde. 4-Aminobutanoate + 2-Oxoglutarate <=> Succinate semialdehyde + L-Glutamate (R01648, EC 2.6.1.19). Catalysed by 4-aminobutyrate aminotransferase: Halxa_0602, Halxa_3117.
(3) Succinate semialdehyde => Succinate. Succinate semialdehyde + NAD+ + H2O <=> Succinate + NADH + H+ (R00713, EC 1.2.1.16). Catalysed by succinate-semialdehyde dehydrogenase / glutarate-semialdehyde dehydrogenase: Halxa_2658. Alternatively: Succinate semialdehyde + NADP+ + H2O <=> Succinate + NADPH + H+ (R00714, EC 1.2.1.16, 1.2.1.79). Catalysed by succinate-semialdehyde dehydrogenase / glutarate-semialdehyde dehydrogenase: Halxa_2658.

## Further reactions
- Acetyl-CoA <=> Acetoacetyl-CoA. 2 Acetyl-CoA <=> CoA + Acetoacetyl-CoA (R00238, EC 2.3.1.9). Catalysed by acetyl-CoA C-acetyltransferase: Halxa_3029, Halxa_3137, Halxa_3951.
- Acetoacetyl-CoA + Acetyl-CoA => (S)-3-Hydroxy-3-methylglutaryl-CoA. (S)-3-Hydroxy-3-methylglutaryl-CoA + CoA <=> Acetyl-CoA + H2O + Acetoacetyl-CoA (R01978, EC 2.3.3.10). Catalysed by hydroxymethylglutaryl-CoA synthase: Halxa_0770.
- Propan-2-ol <=> Acetone. Propan-2-ol + NAD+ <=> Acetone + NADH + H+ (R10703, EC 1.1.1.-). Catalysed by NAD+-dependent secondary alcohol dehydrogenase Adh1: Halxa_1465.
- Succinate <=> Fumarate. Quinone + Succinate <=> Hydroquinone + Fumarate (R02164, EC 1.3.5.1). Catalysed by succinate dehydrogenase flavoprotein subunit: Halxa_2574; succinate dehydrogenase iron-sulfur subunit: Halxa_2575; succinate dehydrogenase cytochrome b subunit: Halxa_2577; succinate dehydrogenase membrane anchor subunit: Halxa_2576.
- Pyruvate => (S)-2-Acetolactate. (S)-2-Acetolactate + CO2 <=> 2 Pyruvate (R00226, EC 2.2.1.6). Catalysed by acetolactate synthase I/II/III large subunit: Halxa_0395, Halxa_2392; acetolactate synthase I/III small subunit: Halxa_2393.
- Pyruvate => Acetyl-CoA. 2 Reduced ferredoxin + Acetyl-CoA + CO2 + 2 H+ <=> 2 Oxidized ferredoxin + Pyruvate + CoA (R01196, EC 1.2.7.1, 1.2.7.11). Catalysed by pyruvate ferredoxin oxidoreductase alpha subunit: Halxa_2822; pyruvate ferredoxin oxidoreductase beta subunit: Halxa_2821; 2-oxoglutarate/2-oxoacid ferredoxin oxidoreductase subunit alpha: Halxa_4232; 2-oxoglutarate/2-oxoacid ferredoxin oxidoreductase subunit beta: Halxa_4233.
- (S)-3-Hydroxybutanoyl-CoA <=> Acetoacetyl-CoA. (S)-3-Hydroxybutanoyl-CoA + NADP+ <=> Acetoacetyl-CoA + NADPH + H+ (R01976, EC 1.1.1.157). Catalysed by 3-hydroxybutyryl-CoA dehydrogenase: Halxa_2644.
- (R)-3-Hydroxybutanoyl-CoA <=> Crotonoyl-CoA. (R)-3-Hydroxybutanoyl-CoA <=> Crotonoyl-CoA + H2O (R03027, EC 4.2.1.55). Catalysed by 3-hydroxybutyryl-CoA dehydratase: Halxa_2765.
- (R)-3-Hydroxybutanoyl-CoA <=> Poly-beta-hydroxybutyrate. n (R)-3-Hydroxybutanoyl-CoA <=> Poly-beta-hydroxybutyrate + n CoA (R04254, EC 2.3.1.304). Catalysed by poly[(R)-3-hydroxyalkanoate] polymerase subunit PhaC: Halxa_2761; poly[(R)-3-hydroxyalkanoate] polymerase subunit PhaE: Halxa_2762.
